One subsystem of AGORA2 Bifidobacterium pseudocatenulatum ERR1204070, a genome-scale metabolic model of Bifidobacterium pseudocatenulatum ERR1204070, version 2.01: 18 reactions.

reaction | equation | compartment | EC | gene rule | PMID
Chorismate pyruvate lyase | chorismate => 4-hydroxybenzoate + Pyruvate | cytosol | 4.1.3.40 | - | -
Hydroxybenzoate octaprenyltransferase | 4-hydroxybenzoate + all-trans-Octaprenyl diphosphate => 3-Octaprenyl-4-hydroxybenzoate + Diphosphate | cytosol | 2.5.1.39 | - | -
Octaprenyl-hydroxybenzoate decarboxylase | 3-Octaprenyl-4-hydroxybenzoate + H+ => 2-Octaprenylphenol + CO2 | cytosol | 4.1.1.- | - | -
2-Octaprenylphenol hydroxylase (anaerobic) | 2-Octaprenylphenol + 2 ATP + 3 H2O + NAD+ => 2-Octaprenyl-6-hydroxyphenol + 2 ADP + 3 H+ + NADH + 2 phosphate | cytosol | - | - | -
2-octaprenyl-6-hydroxyphenol methylase | 2-Octaprenyl-6-hydroxyphenol + S-Adenosyl-L-methionine => 2-Octaprenyl-6-methoxyphenol + S-Adenosyl-L-homocysteine + H+ | cytosol | 2.1.1.222, 2.1.1.64 | - | -
2-octaprenyl-6-methoxyphenol hydroxylase (anaerobic) | 2-Octaprenyl-6-methoxyphenol + 2 ATP + 3 H2O + NAD+ => 2-Octaprenyl-6-methoxy-1,4-benzoquinol + 2 ADP + 3 H+ + NADH + 2 phosphate | cytosol | 1.14.13.- | - | -
2-Octaprenyl-6-methoxy-benzoquinol methylase | 2-Octaprenyl-6-methoxy-1,4-benzoquinol + S-Adenosyl-L-methionine => 2-Octaprenyl-3-methyl-6-methoxy- 1,4-benzoquinol + S-Adenosyl-L-homocysteine + H+ | cytosol | 2.1.1.201 | - | -
2-Octaprenyl-3-methyl-6-methoxy-1,4-benzoquinol hydroxylase (anaerobic) | 2-Octaprenyl-3-methyl-6-methoxy- 1,4-benzoquinol + 2 ATP + 3 H2O + NAD+ => 2-Octaprenyl-3-methyl-5-hydroxy-6-methoxy-1,4-benzoquinol + 2 ADP + 3 H+ + NADH + 2 phosphate | cytosol | 1.14.13.- | - | -
3-Dimethylubiquinonol 3-methyltransferase | 2-Octaprenyl-3-methyl-5-hydroxy-6-methoxy-1,4-benzoquinol + S-Adenosyl-L-methionine => S-Adenosyl-L-homocysteine + H+ + Ubiquinol-8 | cytosol | 2.1.1.64 | - | -
S-adenosylmethione:2-demthylmenaquinone methyltransferase (menaquinone 7), reversed | S-Adenosyl-L-homocysteine + H+ + Menaquinone 7 => 2-Demethylmenaquinone 7 + S-Adenosyl-L-methionine | cytosol | 2.1.1.163 | - | -
1,4-dihydroxy-2-naphthoate polyprenyltransferase | 2-Demethylmenaquinone 7 + CO2 + NADH + Diphosphate => 1,4-Dihydroxy-2-naphthoate + all-trans-Heptaprenyl diphosphate + NAD+ | cytosol | 2.5.1.74 | - | -
1,4-dihydroxy-2-naphthoate octaprenyltransferase | 1,4-Dihydroxy-2-naphthoate + H+ + all-trans-Octaprenyl diphosphate => 2-Demethylmenaquinol 8 + CO2 + Diphosphate | cytosol | 2.5.1.74 | - | -
S-adenosylmethione:2-demthylmenaquinole methyltransferase (menaquinone 8) | 2-Demethylmenaquinol 8 + S-Adenosyl-L-methionine => S-Adenosyl-L-homocysteine + H+ + Menaquinol 8 | cytosol | 2.1.1.163 | - | -
2 succinyl 6 hydroxy 2 4 cyclohexadiene 1 carboxylate synthase | 2-Oxoglutarate + H+ + Isochorismate <=> 2-Succinyl-6-hydroxy-2,4-cyclohexadiene-1-carboxylate + CO2 + Pyruvate | cytosol | 4.2.99.20, 2.2.1.9 | - | -
O-succinylbenzoate-CoA synthase | 2-Succinyl-6-hydroxy-2,4-cyclohexadiene-1-carboxylate => H2O + o-Succinylbenzoate | cytosol | 4.2.1.- | - | -
o-succinylbenzoate-CoA ligase | ATP + CoA + o-Succinylbenzoate => AMP + Diphosphate + O-Succinylbenzoyl-CoA | cytosol | 6.2.1.26 | - | -
naphthoate synthase | O-Succinylbenzoyl-CoA => CoA + 1,4-Dihydroxy-2-naphthoate | cytosol | 4.1.3.36 | - | -
isochorismate synthase | chorismate <=> Isochorismate | cytosol | 5.4.99.6 | - | -

Subsystem: Ubiquinone and other terpenoid-quinone biosynthesis